Organism: Asparagus officinalis
Source: MapMan bin assignment (PLAZA 5.0)

Genes assigned to this bin (1):
- evm.TU.AsparagusV1_04.427.V1.1

MapMan bin: Protein modification > phosphorylation > bifunctional protein kinase and mRNA endoribonuclease (IRE)
Identifier: 18.4.12
Parent bin: Protein modification > phosphorylation
